Pathway: Glycolysis / Gluconeogenesis - Gymnodinialimonas ceratoperidinii
KEGG pathway gce00010
Organism: Gymnodinialimonas ceratoperidinii (Prokaryotes > Bacteria > Alphaproteobacteria > Gymnodinialimonas)
Projected from a reference pathway through KEGG orthologs, so not all of it need apply to this organism.
Class: Metabolism > Carbohydrate metabolism

Glycolysis is the process of converting glucose into pyruvate and generating small amounts of ATP (energy) and NADH (reducing power). It is a central pathway that produces important precursor metabolites: six-carbon compounds of glucose-6P and fructose-6P and three-carbon compounds of glycerone-P, glyceraldehyde-3P, glycerate-3P, phosphoenolpyruvate, and pyruvate. Acetyl-CoA, another important precursor metabolite, is produced by oxidative decarboxylation of pyruvate. When the enzyme genes of this pathway are examined in completely sequenced genomes, the reaction steps of three-carbon compounds from glycerone-P to pyruvate form a conserved core module, which is found in almost all organisms and which sometimes contains operon structures in bacterial genomes. Gluconeogenesis is a synthesis pathway of glucose from noncarbohydrate precursors. It is essentially a reversal of glycolysis with minor variations of alternative paths.

Gluconeogenesis, oxaloacetate => fructose-6P (module M00003, complete in this genome):
1. Oxaloacetate => Phosphoenolpyruvate. ATP + Oxaloacetate <=> ADP + Phosphoenolpyruvate + CO2 (R00341, EC 4.1.1.49). Catalysed by phosphoenolpyruvate carboxykinase (ATP): KYE46_00100.
2. Phosphoenolpyruvate <=> 2-Phospho-D-glycerate. 2-Phospho-D-glycerate <=> Phosphoenolpyruvate + H2O (R00658, EC 4.2.1.11). Catalysed by enolase 1/2/3: eno (KYE46_12645).
3. 2-Phospho-D-glycerate <=> 3-Phospho-D-glycerate (R01518, EC 5.4.2.12). Catalysed by 2,3-bisphosphoglycerate-independent phosphoglycerate mutase: gpmI (KYE46_00865).
4. 3-Phospho-D-glycerate <=> 3-Phospho-D-glyceroyl phosphate. ATP + 3-Phospho-D-glycerate <=> ADP + 3-Phospho-D-glyceroyl phosphate (R01512, EC 2.7.2.3). Catalysed by phosphoglycerate kinase: KYE46_12965.
5. 3-Phospho-D-glyceroyl phosphate <=> D-Glyceraldehyde 3-phosphate. D-Glyceraldehyde 3-phosphate + Orthophosphate + NAD+ <=> 3-Phospho-D-glyceroyl phosphate + NADH + H+ (R01061, EC 1.2.1.12). Catalysed by glyceraldehyde 3-phosphate dehydrogenase (phosphorylating): KYE46_03975, gap (KYE46_12945), gap (KYE46_12960).
6. D-Glyceraldehyde 3-phosphate <=> Glycerone phosphate (R01015, EC 5.3.1.1). Catalysed by triosephosphate isomerase (TIM): tpiA (KYE46_11340).
7. Glycerone phosphate + D-Glyceraldehyde 3-phosphate <=> D-Fructose 1,6-bisphosphate. D-Fructose 1,6-bisphosphate <=> Glycerone phosphate + D-Glyceraldehyde 3-phosphate (R01068, EC 4.1.2.13). Catalysed by fructose-bisphosphate aldolase, class I: KYE46_12970.
8. D-Fructose 1,6-bisphosphate => D-Fructose 6-phosphate. D-Fructose 1,6-bisphosphate + H2O <=> D-Fructose 6-phosphate + Orthophosphate (R00762, EC 3.1.3.11). Catalysed by fructose-1,6-bisphosphatase II / sedoheptulose-1,7-bisphosphatase: glpX (KYE46_07425).

Pyruvate oxidation, pyruvate => acetyl-CoA (module M00307, complete in this genome):
1. Pyruvate + Thiamin diphosphate => 2-(alpha-Hydroxyethyl)thiamine diphosphate. Pyruvate + Thiamin diphosphate <=> 2-(alpha-Hydroxyethyl)thiamine diphosphate + CO2 (R00014, EC 1.2.4.1). Catalysed by pyruvate dehydrogenase E1 component subunit alpha: pdhA (KYE46_12980); pyruvate dehydrogenase E1 component subunit beta: KYE46_12985.
2. 2-(alpha-Hydroxyethyl)thiamine diphosphate + Enzyme N6-(lipoyl)lysine <=> [Dihydrolipoyllysine-residue acetyltransferase] S-acetyldihydrolipoyllysine + Thiamin diphosphate (R03270, EC 1.2.4.1). Catalysed by pyruvate dehydrogenase E1 component subunit alpha: pdhA; pyruvate dehydrogenase E1 component subunit beta: KYE46_12985.
3. [Dihydrolipoyllysine-residue acetyltransferase] S-acetyldihydrolipoyllysine <=> Acetyl-CoA + Enzyme N6-(dihydrolipoyl)lysine. Acetyl-CoA + Enzyme N6-(dihydrolipoyl)lysine <=> CoA + [Dihydrolipoyllysine-residue acetyltransferase] S-acetyldihydrolipoyllysine (R02569, EC 2.3.1.12). Catalysed by pyruvate dehydrogenase E2 component (dihydrolipoyllysine-residue acetyltransferase): KYE46_12995.
Alternative to steps 1-3: Pyruvate => Acetyl-CoA. Pyruvate + CoA + NAD+ <=> Acetyl-CoA + CO2 + NADH + H+ (R00209, EC 1.2.1.104). Catalysed by pyruvate dehydrogenase E1 component subunit alpha: pdhA; pyruvate dehydrogenase E1 component subunit beta: KYE46_12985; dihydrolipoyl dehydrogenase: lpdA (KYE46_04305), lpdA (KYE46_11390); pyruvate dehydrogenase E2 component (dihydrolipoyllysine-residue acetyltransferase): KYE46_12995.
4. Enzyme N6-(dihydrolipoyl)lysine <=> Enzyme N6-(lipoyl)lysine. Enzyme N6-(dihydrolipoyl)lysine + NAD+ <=> Enzyme N6-(lipoyl)lysine + NADH + H+ (R07618, EC 1.8.1.4). Catalysed by dihydrolipoyl dehydrogenase: lpdA.

Glycolysis (Embden-Meyerhof pathway), glucose => pyruvate (module M00001, partly present):
1. alpha-D-Glucose => alpha-D-Glucose 6-phosphate. ATP + alpha-D-Glucose <=> ADP + alpha-D-Glucose 6-phosphate (R01786, EC 2.7.1.2). Catalysed by glucokinase: KYE46_11940.
2. alpha-D-Glucose 6-phosphate <=> D-Fructose 6-phosphate (R13199, EC 5.3.1.9). Catalysed by glucose-6-phosphate isomerase: pgi (KYE46_11820).
3. D-Fructose 6-phosphate => D-Fructose 1,6-bisphosphate. Reaction R00756 or R05805. No gene is listed for this step.
4. D-Fructose 1,6-bisphosphate <=> Glycerone phosphate + D-Glyceraldehyde 3-phosphate. Reaction R01068 (KYE46_12970), as in step 7 of module M00003.
5. Glycerone phosphate <=> D-Glyceraldehyde 3-phosphate. Reaction R01015 (tpiA), as in step 6 of module M00003.
6. D-Glyceraldehyde 3-phosphate <=> 3-Phospho-D-glyceroyl phosphate. Reaction R01061 (KYE46_03975, gap), as in step 5 of module M00003.
7. 3-Phospho-D-glyceroyl phosphate <=> 3-Phospho-D-glycerate. Reaction R01512 (KYE46_12965), as in step 4 of module M00003.
8. 3-Phospho-D-glycerate <=> 2-Phospho-D-glycerate. Reaction R01518 (gpmI), as in step 3 of module M00003.
9. 2-Phospho-D-glycerate <=> Phosphoenolpyruvate. Reaction R00658 (eno), as in step 2 of module M00003.
10. Phosphoenolpyruvate => Pyruvate. ATP + Pyruvate <=> ADP + Phosphoenolpyruvate (R00200, EC 2.7.1.40). Catalysed by pyruvate kinase: pyk (KYE46_00515).

Further reactions:
beta-D-Glucose => beta-D-Glucose 6-phosphate. ATP + beta-D-Glucose <=> ADP + beta-D-Glucose 6-phosphate (R01600, EC 2.7.1.2). Catalysed by glucokinase: KYE46_11940.
alpha-D-Glucose 6-phosphate <=> beta-D-Glucose 6-phosphate (R02739, EC 5.3.1.9). Catalysed by glucose-6-phosphate isomerase: pgi.
alpha-D-Glucose 6-phosphate <=> beta-D-Fructose 6-phosphate (R02740, EC 5.3.1.9). Catalysed by glucose-6-phosphate isomerase: pgi.
Pyruvate <=> Phosphoenolpyruvate. ATP + Pyruvate + Orthophosphate <=> AMP + Phosphoenolpyruvate + Diphosphate (R00206, EC 2.7.9.1). Catalysed by pyruvate, orthophosphate dikinase: KYE46_08785.
Acetate => Acetyl-CoA. ATP + Acetate + CoA <=> AMP + Diphosphate + Acetyl-CoA (R00235, EC 6.2.1.1). Catalysed by acetyl-CoA synthetase: KYE46_06200, acs (KYE46_16050).
Acetaldehyde <=> Acetate. Acetaldehyde + NAD+ + H2O <=> Acetate + NADH + H+ (R00710, EC 1.2.1.3). Catalysed by aldehyde dehydrogenase (NAD+): KYE46_02785, KYE46_16565, KYE46_16615.
Ethanol <=> Acetaldehyde. Ethanol + NAD+ <=> Acetaldehyde + NADH + H+ (R00754, EC 1.1.1.1). Catalysed by S-(hydroxymethyl)glutathione dehydrogenase / alcohol dehydrogenase: KYE46_06395; alcohol dehydrogenase, propanol-preferring: KYE46_03265.
D-Glucose 1-phosphate <=> alpha-D-Glucose 6-phosphate (R00959, EC 5.4.2.2). Catalysed by phosphoglucomutase: KYE46_07015.

Compounds on the reference map, across all species:
Pyruvate; Acetyl-CoA; D-Glucose; Acetate; Oxaloacetate; Thiamin diphosphate; Phosphoenolpyruvate; Acetaldehyde; D-Fructose 6-phosphate; D-Glucose 1-phosphate; Glycerone phosphate; D-Glyceraldehyde 3-phosphate; (S)-Lactate; 3-Phospho-D-glycerate; beta-D-Glucose; 3-Phospho-D-glyceroyl phosphate; alpha-D-Glucose; D-Fructose 1,6-bisphosphate; Ethanol; 2-Phospho-D-glycerate; alpha-D-Glucose 6-phosphate; 2,3-Bisphospho-D-glycerate; beta-D-Glucose 6-phosphate; Salicin; 2-(alpha-Hydroxyethyl)thiamine diphosphate; Arbutin; Arbutin 6-phosphate; Salicin 6-phosphate; Enzyme N6-(lipoyl)lysine; Enzyme N6-(dihydrolipoyl)lysine; [Dihydrolipoyllysine-residue acetyltransferase] S-acetyldihydrolipoyllysine

Modules complete in this genome:
Glycolysis, core module involving three-carbon compounds (M00002)
Gluconeogenesis, oxaloacetate => fructose-6P (M00003)
Pyruvate oxidation, pyruvate => acetyl-CoA (M00307)

Related pathways:
Citrate cycle (TCA cycle); Pentose phosphate pathway; Starch and sucrose metabolism; Pyruvate metabolism; Propanoate metabolism; Carbon fixation by Calvin cycle
